Organism: Sphaerisporangium krabiense. Proteins placed by automatic annotation (unreviewed entries).

Member: coproporphyrinogen III oxidase (coproporphyrin-forming) (EC 1.3.3.15). Genes: BJ981_006192 (A0A7W9DTA7)
  coproporphyrinogen III + 3 O2 = coproporphyrin III + 3 H2O2 [RHEA:43436]
Member: coproporphyrin ferrochelatase (EC 4.99.1.9). Genes: cpfC (BJ981_006140, A0A7W8ZAD5)
  Fe-coproporphyrin III + 2 H(+) = coproporphyrin III + Fe(2+) [RHEA:49572]

Pathway: protoheme biosynthesis (porphyrin-containing compound metabolism) in Sphaerisporangium krabiense.
